Transport, Inner Membrane in Rhodopirellula islandica K833
Subsystem of EMBL GEMs Rhodopirellula islandica K833, a genome-scale metabolic model of Rhodopirellula islandica K833. It holds 110 reactions and 26 genes.
The model file names no subsystems; reactions are grouped by the subsystem or pathway that their identifiers have in BiGG, VMH, KEGG or MetaCyc, so a group may be only a fragment of its pathway.

- 1,2-Diacyl-sn-glycerol (didodecanoyl, n-C12:0) [periplasm] → 1,2-Diacyl-sn-glycerol (didodecanoyl, n-C12:0) [cytosol]. 1,2 diacylglycerol transport via flipping (periplasm to cytoplasm, n-C12:0), no gene assigned.
- 1,2-Diacyl-sn-glycerol (ditetradecanoyl, n-C14:0) [periplasm] → 1,2-Diacyl-sn-glycerol (ditetradecanoyl, n-C14:0) [cytosol]. 1,2 diacylglycerol transport via flipping (periplasm to cytoplasm, n-C14:0), no gene assigned.
- 1,2-Diacyl-sn-glycerol (ditetradec-7-enoyl, n-C14:1) [periplasm] → 1,2-Diacyl-sn-glycerol (ditetradec-7-enoyl, n-C14:1) [cytosol]. 1,2 diacylglycerol transport via flipping (periplasm to cytoplasm, n-C14:1), no gene assigned.
- 1,2-Diacyl-sn-glycerol (dihexadecanoyl, n-C16:0) [periplasm] → 1,2-Diacyl-sn-glycerol (dihexadecanoyl, n-C16:0) [cytosol]. 1,2 diacylglycerol transport via flipping (periplasm to cytoplasm, n-C16:0), no gene assigned.
- 1,2-Diacyl-sn-glycerol (dihexadec-9-enoyl, n-C16:1) [periplasm] → 1,2-Diacyl-sn-glycerol (dihexadec-9-enoyl, n-C16:1) [cytosol]. 1,2 diacylglycerol transport via flipping (periplasm to cytoplasm, n-C16:1), no gene assigned.
- 1,2-Diacyl-sn-glycerol (dioctadecanoyl, n-C18:0) [periplasm] → 1,2-Diacyl-sn-glycerol (dioctadecanoyl, n-C18:0) [cytosol]. 1,2 diacylglycerol transport via flipping (periplasm to cytoplasm, n-C18:0), no gene assigned.
- 1,2-Diacyl-sn-glycerol (dioctadec-11-enoyl, n-C18:1) [periplasm] → 1,2-Diacyl-sn-glycerol (dioctadec-11-enoyl, n-C18:1) [cytosol]. 1,2 diacylglycerol transport via flipping (periplasm to cytoplasm, n-C18:1), no gene assigned.
- 2-Acyl-sn-glycero-3-phosphoethanolamine (n-C12:0) [periplasm] → 2-Acyl-sn-glycero-3-phosphoethanolamine (n-C12:0) [cytosol]. 2-Acyl-sn-glycero-3-phosphoethanolamine (n-C12:0) transporter via facilitated diffusion (periplasm), no gene assigned.
- 2-Acyl-sn-glycero-3-phosphoethanolamine (n-C14:0) [periplasm] → 2-Acyl-sn-glycero-3-phosphoethanolamine (n-C14:0) [cytosol]. 2-Acyl-sn-glycero-3-phosphoethanolamine (n-C14:0) transporter via facilitated diffusion (periplasm), no gene assigned.
- 2-Acyl-sn-glycero-3-phosphoethanolamine (n-C14:1) [periplasm] → 2-Acyl-sn-glycero-3-phosphoethanolamine (n-C14:1) [cytosol]. 2-Acyl-sn-glycero-3-phosphoethanolamine (n-C14:1) transporter via facilitated diffusion (periplasm), no gene assigned.
- 2-Acyl-sn-glycero-3-phosphoethanolamine (n-C16:0) [periplasm] → 2-Acyl-sn-glycero-3-phosphoethanolamine (n-C16:0) [cytosol]. 2-Acyl-sn-glycero-3-phosphoethanolamine (n-C16:0) transporter via facilitated diffusion (periplasm), no gene assigned.
- 2-Acyl-sn-glycero-3-phosphoethanolamine (n-C16:1) [periplasm] → 2-Acyl-sn-glycero-3-phosphoethanolamine (n-C16:1) [cytosol]. 2-Acyl-sn-glycero-3-phosphoethanolamine (n-C16:1) transporter via facilitated diffusion (periplasm), no gene assigned.
- 2-Acyl-sn-glycero-3-phosphoethanolamine (n-C18:0) [periplasm] → 2-Acyl-sn-glycero-3-phosphoethanolamine (n-C18:0) [cytosol]. 2-Acyl-sn-glycero-3-phosphoethanolamine (n-C18:0) transporter via facilitated diffusion (periplasm), no gene assigned.
- 2-Acyl-sn-glycero-3-phosphoethanolamine (n-C18:1) [periplasm] → 2-Acyl-sn-glycero-3-phosphoethanolamine (n-C18:1) [cytosol]. 2-Acyl-sn-glycero-3-phosphoethanolamine (n-C18:1) transporter via facilitated diffusion (periplasm), no gene assigned.
- 2-Acyl-sn-glycero-3-phosphoglycerol (n-C12:0) [periplasm] → 2-Acyl-sn-glycero-3-phosphoglycerol (n-C12:0) [cytosol]. 2-Acyl-sn-glycero-3-phosphoglycerol (n-C12:0) transporter via facilitated diffusion (periplasm), no gene assigned.
- 2-Acyl-sn-glycero-3-phosphoglycerol (n-C14:0) [periplasm] → 2-Acyl-sn-glycero-3-phosphoglycerol (n-C14:0) [cytosol]. 2-Acyl-sn-glycero-3-phosphoglycerol (n-C14:0) transporter via facilitated diffusion (periplasm), no gene assigned.
- 2-Acyl-sn-glycero-3-phosphoglycerol (n-C14:1) [periplasm] → 2-Acyl-sn-glycero-3-phosphoglycerol (n-C14:1) [cytosol]. 2-Acyl-sn-glycero-3-phosphoglycerol (n-C14:1) transporter via facilitated diffusion (periplasm), no gene assigned.
- 2-Acyl-sn-glycero-3-phosphoglycerol (n-C16:0) [periplasm] → 2-Acyl-sn-glycero-3-phosphoglycerol (n-C16:0) [cytosol]. 2-Acyl-sn-glycero-3-phosphoglycerol (n-C16:0) transporter via facilitated diffusion (periplasm), no gene assigned.
- 2-Acyl-sn-glycero-3-phosphoglycerol (n-C16:1) [periplasm] → 2-Acyl-sn-glycero-3-phosphoglycerol (n-C16:1) [cytosol]. 2-Acyl-sn-glycero-3-phosphoglycerol (n-C16:1) transporter via facilitated diffusion (periplasm), no gene assigned.
- 2-Acyl-sn-glycero-3-phosphoglycerol (n-C18:0) [periplasm] → 2-Acyl-sn-glycero-3-phosphoglycerol (n-C18:0) [cytosol]. 2-Acyl-sn-glycero-3-phosphoglycerol (n-C18:0) transporter via facilitated diffusion (periplasm), no gene assigned.
- 2-Acyl-sn-glycero-3-phosphoglycerol (n-C18:1) [periplasm] → 2-Acyl-sn-glycero-3-phosphoglycerol (n-C18:1) [cytosol]. 2-Acyl-sn-glycero-3-phosphoglycerol (n-C18:1) transporter via facilitated diffusion (periplasm), no gene assigned.
- H+ [periplasm] + 3,4-Dihydroxybenzoate [periplasm] ⇌ H+ [cytosol] + 3,4-Dihydroxybenzoate [cytosol]. 3,4DHBZ1t LPAREN pp RPAREN, no gene assigned.
- H+ [periplasm] + 4-Hydroxybenzaldehyde [periplasm] → H+ [cytosol] + 4-Hydroxybenzaldehyde [cytosol]. 4-hydroxybenzoaldehyde transport in via proton symport  (periplasm), no gene assigned.
- H+ [periplasm] + 4-Hydroxyphenylacetate [periplasm] → H+ [cytosol] + 4-Hydroxyphenylacetate [cytosol]. 4 hydroxyphenylacetate transport in via proton symport periplasm, encoded by WP_008671697.1.
- 5-Dehydro-D-gluconate [periplasm] + H+ [periplasm] ⇌ 5-Dehydro-D-gluconate [cytosol] + H+ [cytosol]. 5-Dehydro-D-gluconate transport via proton symport, reversible (periplasm), encoded by WP_047815372.1.
- Phosphoenolpyruvate [cytosol] + N-Acetylmuramate [periplasm] → N-acetylmuramate 6-phosphate [cytosol] + Pyruvate [cytosol]. N-acetylmuramate transport via PEP:Pyr PTS (periplasm), no gene assigned.
- Acetate [periplasm] + Sodium [periplasm] ⇌ Acetate [cytosol] + Sodium [cytosol]. Na+/Acetate symport (periplasm), encoded by WP_047813297.1.
- Arsenite [cytosol] + Sodium [periplasm] → Sodium [cytosol] + Arsenite [periplasm]. Arsenite transporter via sodium antiport (periplasm), encoded by WP_047812652.1.
- Arsenite [cytosol] + ATP [cytosol] + H2O [cytosol] → ADP [cytosol] + H+ [cytosol] + Phosphate [cytosol] + Arsenite [periplasm]. Arsenite efflux via ATP hydrolysis (periplasm) (EC 3.6.3.16), encoded by WP_047813697.1.
- H+ [periplasm] + Butanol [periplasm] ⇌ H+ [cytosol] + Butanol [cytosol]. Butanol transport via proton symport (periplasm), no gene assigned.
- Butyrate (n-C4:0) [periplasm] + H+ [periplasm] ⇌ Butyrate (n-C4:0) [cytosol] + H+ [cytosol]. Butyrate transport via proton symport, reversible (periplasm), no gene assigned.
- CO2 [periplasm] ⇌ CO2 [cytosol]. CO2 transporter via diffusion (periplasm), spontaneous (no gene).
- P-Cresol [cytosol] + H+ [periplasm] → H+ [cytosol] + P-Cresol [periplasm]. P-cresol transport out via proton antiport (periplasm), no gene assigned.
- H+ [periplasm] + D Arabinose [cytosol] → H+ [cytosol] + D Arabinose [periplasm]. D-arabinose transport via proton antiport (periplasm), encoded by WP_047816266.1.
- H+ [periplasm] + Deoxyribose [periplasm] ⇌ H+ [cytosol] + Deoxyribose [cytosol]. Deoxy D ribose transport via proton symport periplasm, encoded by WP_047812793.1.
- Ethanol [periplasm] ⇌ Ethanol [cytosol]. Ethanol reversible transport via diffusion (periplasm), spontaneous (no gene).
- Enterochelin [cytosol] + H+ [periplasm] → H+ [cytosol] + Enterochelin [periplasm]. Enterochelin transport (secretion), no gene assigned.
- L-Fucose [periplasm] + H+ [periplasm] ⇌ L-Fucose [cytosol] + H+ [cytosol]. L-fucose transport via proton symport (periplasm), encoded by WP_047812793.1.
- L-Galactonate [periplasm] + H+ [periplasm] → L-Galactonate [cytosol] + H+ [cytosol]. L-galactonate transport via proton symport (periplasm), no gene assigned.
- D-Galactose [periplasm] + H+ [periplasm] → D-Galactose [cytosol] + H+ [cytosol]. D-galactose transport in via proton symport (periplasm), no gene assigned.
- D-Galacturonate [periplasm] + H+ [periplasm] ⇌ D-Galacturonate [cytosol] + H+ [cytosol]. D-galacturonate transport via proton symport, reversible (periplasm), no gene assigned.
- D-Gluconate [periplasm] + H+ [periplasm] ⇌ D-Gluconate [cytosol] + H+ [cytosol]. D-gluconate transport via proton symport, reversible (periplasm), encoded by WP_047815372.1 or WP_047816599.1.
- D-Glucose [periplasm] + H+ [periplasm] → D-Glucose [cytosol] + H+ [cytosol]. D-glucose transport in via proton symport (periplasm), encoded by WP_047816726.1.
- D-Glucuronate [periplasm] + H+ [periplasm] ⇌ D-Glucuronate [cytosol] + H+ [cytosol]. D-glucuronate transport via proton symport, reversible (periplasm), no gene assigned.
- Glycolate [periplasm] + Sodium [periplasm] → Glycolate [cytosol] + Sodium [cytosol]. Glycolate transport via sodium symport (periplasm), encoded by WP_047813297.1.
- Glycerol [cytosol] ⇌ Glycerol [periplasm]. Glycerol transport via channel (periplasm), spontaneous (no gene).
- Guanine [periplasm] ⇌ Guanine [cytosol]. Guanine transport via diffusion (periplasm), no gene assigned.
- H2O [periplasm] ⇌ H2O [cytosol]. H2O transport via diffusion (periplasm), spontaneous (no gene).
- Hydrogen sulfide [cytosol] → Hydrogen sulfide [periplasm]. H2s transport (periplasm), spontaneous (no gene).
- H2 [periplasm] ⇌ H2 [cytosol]. Hydrogen transport diffusion (periplasm), spontaneous (no gene).
- H+ [periplasm] + Hexanoate (n-C6:0) [periplasm] ⇌ H+ [cytosol] + Hexanoate (n-C6:0) [cytosol]. Hexanoate transport via proton symport, reversible (periplasm), no gene assigned.
- Hypoxanthine [periplasm] ⇌ Hypoxanthine [cytosol]. Hypoxanthine transport (periplasm), no gene assigned.
- H+ [periplasm] + L-Idonate [periplasm] ⇌ H+ [cytosol] + L-Idonate [cytosol]. L-idonate transport via proton symport, reversible (periplasm) (EC 3.6.3), encoded by WP_047815372.1.
- H+ [periplasm] + L-Isoleucine [periplasm] ⇌ H+ [cytosol] + L-Isoleucine [cytosol]. L-isoleucine reversible transport via proton symport (periplasm), no gene assigned.
- Myo-Inositol [periplasm] + Sodium [periplasm] → Myo-Inositol [cytosol] + Sodium [cytosol]. Na+/myo-inositol symporter (periplasm), encoded by WP_083435016.1.
- ATP [cytosol] + H2O [cytosol] + KDO(2)-lipid IV(A) [cytosol] → ADP [cytosol] + H+ [cytosol] + Phosphate [cytosol] + KDO(2)-lipid IV(A) [periplasm]. KDO(2)-lipid IV A transport via ABC system (periplasm), encoded by WP_047812227.1 or WP_047816453.1.
- H+ [periplasm] + L-Leucine [periplasm] ⇌ H+ [cytosol] + L-Leucine [cytosol]. L-leucine reversible transport via proton symport (periplasm), no gene assigned.
- Methanol [periplasm] ⇌ Methanol [cytosol]. Methanol reversible transport via diffusion (periplasm), spontaneous (no gene).
- H+ [periplasm] + Mn2+ [periplasm] → H+ [cytosol] + Mn2+ [cytosol]. Manganese (Mn+2) transport in via proton symport (periplasm), encoded by WP_047815789.1.
- Formate [cytosol] + Oxalate [periplasm] ⇌ Oxalate [cytosol] + Formate [periplasm]. Oxalate:Formate antiporter (periplasm), no gene assigned.
- ATP [cytosol] + H2O [cytosol] + 1,2-didodecanoyl-sn-glycerol 3-phosphate [cytosol] → ADP [cytosol] + H+ [cytosol] + Phosphate [cytosol] + 1,2-didodecanoyl-sn-glycerol 3-phosphate [periplasm]. Phosphatidate transport via ABC system (n-C12:0, periplasm), encoded by WP_047812227.1 or WP_047816453.1.
- ATP [cytosol] + H2O [cytosol] + 1,2-ditetradec-7-enoyl-sn-glycerol 3-phosphate [cytosol] → ADP [cytosol] + H+ [cytosol] + Phosphate [cytosol] + 1,2-ditetradec-7-enoyl-sn-glycerol 3-phosphate [periplasm]. Phosphatidate transport via ABC system (n-C14:1, periplasm), encoded by WP_047812227.1 or WP_047816453.1.
- ATP [cytosol] + H2O [cytosol] + 1,2-dihexadecanoyl-sn-glycerol 3-phosphate [cytosol] → ADP [cytosol] + H+ [cytosol] + Phosphate [cytosol] + 1,2-dihexadecanoyl-sn-glycerol 3-phosphate [periplasm]. Phosphatidate transport via ABC system (n-C16:0, periplasm), encoded by WP_047812227.1 or WP_047816453.1.
- ATP [cytosol] + H2O [cytosol] + 1,2-dihexadec-9-enoyl-sn-glycerol 3-phosphate [cytosol] → ADP [cytosol] + H+ [cytosol] + Phosphate [cytosol] + 1,2-dihexadec-9-enoyl-sn-glycerol 3-phosphate [periplasm]. Phosphatidate transport via ABC system (n-C16:1, periplasm), encoded by WP_047812227.1 or WP_047816453.1.
- ATP [cytosol] + H2O [cytosol] + 1,2-dioctadecanoyl-sn-glycerol 3-phosphate [cytosol] → ADP [cytosol] + H+ [cytosol] + Phosphate [cytosol] + 1,2-dioctadecanoyl-sn-glycerol 3-phosphate [periplasm]. Phosphatidate transport via ABC system (n-C18:0, periplasm), encoded by WP_047812227.1 or WP_047816453.1.
- ATP [cytosol] + H2O [cytosol] + 1,2-dioctadec-11-enoyl-sn-glycerol 3-phosphate [cytosol] → ADP [cytosol] + H+ [cytosol] + Phosphate [cytosol] + 1,2-dioctadec-11-enoyl-sn-glycerol 3-phosphate [periplasm]. Phosphatidate transport via ABC system (n-C18:1, periplasm), encoded by WP_047812227.1 or WP_047816453.1.
- H+ [periplasm] + Phenylacetaldehyde [periplasm] ⇌ H+ [cytosol] + Phenylacetaldehyde [cytosol]. Phenylacetaldehyde reversible transport via proton symport (periplasm), no gene assigned.
- Sodium [periplasm] + Phenylacetic acid [periplasm] ⇌ Sodium [cytosol] + Phenylacetic acid [cytosol]. Phenylacetic acid transport via sodium symport MSF, no gene assigned.
- ATP [cytosol] + H2O [cytosol] + Phosphatidylethanolamine (didodecanoyl, n-C12:0) [cytosol] → ADP [cytosol] + H+ [cytosol] + Phosphate [cytosol] + Phosphatidylethanolamine (didodecanoyl, n-C12:0) [periplasm]. Phosphatidylethanolamine transport via ABC system (n-C12:0, periplasm), encoded by WP_047812227.1 or WP_047816453.1.
- ATP [cytosol] + H2O [cytosol] + Phosphatidylethanolamine (ditetradecanoyl, n-C14:0) [cytosol] → ADP [cytosol] + H+ [cytosol] + Phosphate [cytosol] + Phosphatidylethanolamine (ditetradecanoyl, n-C14:0) [periplasm]. Phosphatidylethanolamine transport via ABC system (n-C14:0, periplasm), encoded by WP_047812227.1 or WP_047816453.1.
- ATP [cytosol] + H2O [cytosol] + Phosphatidylethanolamine (ditetradec-7-enoyl, n-C14:1) [cytosol] → ADP [cytosol] + H+ [cytosol] + Phosphate [cytosol] + Phosphatidylethanolamine (ditetradec-7-enoyl, n-C14:1) [periplasm]. Phosphatidylethanolamine transport via ABC system (n-C14:1, periplasm), encoded by WP_047812227.1 or WP_047816453.1.
- ATP [cytosol] + H2O [cytosol] + Phosphatidylethanolamine (dihexadecanoyl, n-C16:0) [cytosol] → ADP [cytosol] + H+ [cytosol] + Phosphate [cytosol] + Phosphatidylethanolamine (dihexadecanoyl, n-C16:0) [periplasm]. Phosphatidylethanolamine transport via ABC system (n-C16:0, periplasm), encoded by WP_047812227.1 or WP_047816453.1.
- ATP [cytosol] + H2O [cytosol] + Phosphatidylethanolamine (dihexadec-9enoyl, n-C16:1) [cytosol] → ADP [cytosol] + H+ [cytosol] + Phosphate [cytosol] + Phosphatidylethanolamine (dihexadec-9enoyl, n-C16:1) [periplasm]. Phosphatidylethanolamine transport via ABC system (n-C16:1, periplasm), encoded by WP_047812227.1 or WP_047816453.1.
- ATP [cytosol] + H2O [cytosol] + Phosphatidylethanolamine (dioctadecanoyl, n-C18:0) [cytosol] → ADP [cytosol] + H+ [cytosol] + Phosphate [cytosol] + Phosphatidylethanolamine (dioctadecanoyl, n-C18:0) [periplasm]. Phosphatidylethanolamine transport via ABC system (n-C18:0, periplasm), encoded by WP_047812227.1 or WP_047816453.1.
- ATP [cytosol] + H2O [cytosol] + Phosphatidylethanolamine (dioctadec-11-enoyl, n-C18:1) [cytosol] → ADP [cytosol] + H+ [cytosol] + Phosphate [cytosol] + Phosphatidylethanolamine (dioctadec-11-enoyl, n-C18:1) [periplasm]. Phosphatidylethanolamine transport via ABC system (n-C18:1, periplasm), encoded by WP_047812227.1 or WP_047816453.1.
- ATP [cytosol] + H2O [cytosol] + Phosphatidylglycerol (didodecanoyl, n-C12:0) [cytosol] → ADP [cytosol] + H+ [cytosol] + Phosphate [cytosol] + Phosphatidylglycerol (didodecanoyl, n-C12:0) [periplasm]. Phosphatidylglycerol transport via ABC system (n-C12:0, periplasm), encoded by WP_047812227.1 or WP_047816453.1.
- ATP [cytosol] + H2O [cytosol] + Phosphatidylglycerol (ditetradecanoyl, n-C14:0) [cytosol] → ADP [cytosol] + H+ [cytosol] + Phosphate [cytosol] + Phosphatidylglycerol (ditetradecanoyl, n-C14:0) [periplasm]. Phosphatidylglycerol transport via ABC system (n-C14:0, periplasm), encoded by WP_047812227.1 or WP_047816453.1.
- ATP [cytosol] + H2O [cytosol] + Phosphatidylglycerol (ditetradec-7-enoyl, n-C14:1) [cytosol] → ADP [cytosol] + H+ [cytosol] + Phosphate [cytosol] + Phosphatidylglycerol (ditetradec-7-enoyl, n-C14:1) [periplasm]. Phosphatidylglycerol transport via ABC system (n-C14:1, periplasm), encoded by WP_047812227.1 or WP_047816453.1.
- ATP [cytosol] + H2O [cytosol] + Phosphatidylglycerol (dihexadecanoyl, n-C16:0) [cytosol] → ADP [cytosol] + H+ [cytosol] + Phosphate [cytosol] + Phosphatidylglycerol (dihexadecanoyl, n-C16:0) [periplasm]. Phosphatidylglycerol transport via ABC system (n-C16:0, periplasm), encoded by WP_047812227.1 or WP_047816453.1.
- ATP [cytosol] + H2O [cytosol] + Phosphatidylglycerol (dihexadec-9-enoyl, n-C16:1) [cytosol] → ADP [cytosol] + H+ [cytosol] + Phosphate [cytosol] + Phosphatidylglycerol (dihexadec-9-enoyl, n-C16:1) [periplasm]. Phosphatidylglycerol transport via ABC system (n-C16:1, periplasm), encoded by WP_047812227.1 or WP_047816453.1.
- ATP [cytosol] + H2O [cytosol] + Phosphatidylglycerol (dioctadecanoyl, n-C18:0) [cytosol] → ADP [cytosol] + H+ [cytosol] + Phosphate [cytosol] + Phosphatidylglycerol (dioctadecanoyl, n-C18:0) [periplasm]. Phosphatidylglycerol transport via ABC system (n-C18:0, periplasm), encoded by WP_047812227.1 or WP_047816453.1.
- ATP [cytosol] + H2O [cytosol] + Phosphatidylglycerol (dioctadec-11-enoyl, n-C18:1) [cytosol] → ADP [cytosol] + H+ [cytosol] + Phosphate [cytosol] + Phosphatidylglycerol (dioctadec-11-enoyl, n-C18:1) [periplasm]. Phosphatidylglycerol transport via ABC system (n-C18:1, periplasm), encoded by WP_047812227.1 or WP_047816453.1.
- ATP [cytosol] + H2O [cytosol] + Phosphatidylglycerophosphate (didodecanoyl, n-C12:0) [cytosol] → ADP [cytosol] + H+ [cytosol] + Phosphate [cytosol] + Phosphatidylglycerophosphate (didodecanoyl, n-C12:0) [periplasm]. Phosphatidylglycerophosphate transport via ABC system (n-C12:0, periplasm), encoded by WP_047812227.1 or WP_047816453.1.
- ATP [cytosol] + H2O [cytosol] + Phosphatidylglycerophosphate (ditetradecanoyl, n-C14:0) [cytosol] → ADP [cytosol] + H+ [cytosol] + Phosphate [cytosol] + Phosphatidylglycerophosphate (ditetradecanoyl, n-C14:0) [periplasm]. Phosphatidylglycerophosphate transport via ABC system (n-C14:0, periplasm), encoded by WP_047812227.1 or WP_047816453.1.
- ATP [cytosol] + H2O [cytosol] + Phosphatidylglycerophosphate (ditetradec-7-enoyl, n-C14:1) [cytosol] → ADP [cytosol] + H+ [cytosol] + Phosphate [cytosol] + Phosphatidylglycerophosphate (ditetradec-7-enoyl, n-C14:1) [periplasm]. Phosphatidylglycerophosphate transport via ABC system (n-C14:1, periplasm), encoded by WP_047812227.1 or WP_047816453.1.
- ATP [cytosol] + H2O [cytosol] + Phosphatidylglycerophosphate (dihexadecanoyl, n-C16:0) [cytosol] → ADP [cytosol] + H+ [cytosol] + Phosphate [cytosol] + Phosphatidylglycerophosphate (dihexadecanoyl, n-C16:0) [periplasm]. Phosphatidylglycerophosphate transport via ABC system (n-C16:0, periplasm), encoded by WP_047812227.1 or WP_047816453.1.
- ATP [cytosol] + H2O [cytosol] + Phosphatidylglycerophosphate (dihexadec-9-enoyl, n-C16:1) [cytosol] → ADP [cytosol] + H+ [cytosol] + Phosphate [cytosol] + Phosphatidylglycerophosphate (dihexadec-9-enoyl, n-C16:1) [periplasm]. Phosphatidylglycerophosphate transport via ABC system (n-C16:1, periplasm), encoded by WP_047812227.1 or WP_047816453.1.
- ATP [cytosol] + H2O [cytosol] + Phosphatidylglycerophosphate (dioctadecanoyl, n-C18:0) [cytosol] → ADP [cytosol] + H+ [cytosol] + Phosphate [cytosol] + Phosphatidylglycerophosphate (dioctadecanoyl, n-C18:0) [periplasm]. Phosphatidylglycerophosphate transport via ABC system (n-C18:0, periplasm), encoded by WP_047812227.1 or WP_047816453.1.
- ATP [cytosol] + H2O [cytosol] + Phosphatidylglycerophosphate (dioctadec-11-enoyl, n-C18:1) [cytosol] → ADP [cytosol] + H+ [cytosol] + Phosphate [cytosol] + Phosphatidylglycerophosphate (dioctadec-11-enoyl, n-C18:1) [periplasm]. Phosphatidylglycerophosphate transport via ABC system (n-C18:1, periplasm), encoded by WP_047812227.1 or WP_047816453.1.
- Sodium [periplasm] + Propionate (n-C3:0) [periplasm] → Sodium [cytosol] + Propionate (n-C3:0) [cytosol]. Na+/Propionate symporter (periplasm), encoded by WP_047812921.1.
- H+ [periplasm] + L-Proline [periplasm] ⇌ H+ [cytosol] + L-Proline [cytosol]. L-proline reversible transport via proton symport (periplasm), no gene assigned.
- Sodium [periplasm] + L-Proline [periplasm] → Sodium [cytosol] + L-Proline [cytosol]. Na+/Proline-L symporter (periplasm), encoded by WP_047812921.1.
- Sodium [periplasm] + Pyruvate [periplasm] → Sodium [cytosol] + Pyruvate [cytosol]. Pyruvate transport via sodium symport, no gene assigned.
- ATP [cytosol] + H2O [cytosol] + D-Ribose [periplasm] → ADP [cytosol] + H+ [cytosol] + Phosphate [cytosol] + D-Ribose [cytosol]. D-ribose transport via ABC system (periplasm) (EC 3.6.3.17), encoded by WP_047816482.1.
- ATP [cytosol] + H2O [cytosol] + Taurine [periplasm] → ADP [cytosol] + H+ [cytosol] + Phosphate [cytosol] + Taurine [cytosol]. Taurine transport via ABC system (periplasm) (EC 3.6.3.36), no gene assigned.
- Toluene [periplasm] ⇌ Toluene [cytosol]. Toluene transport via diffusion, no gene assigned.
- H+ [periplasm] + L-Valine [periplasm] ⇌ H+ [cytosol] + L-Valine [cytosol]. L-valine reversible transport via proton symport (periplasm), no gene assigned.
- H+ [periplasm] + Vanillate [periplasm] ⇌ H+ [cytosol] + Vanillate [cytosol]. Vanillateproton symport transport, no gene assigned.
- H+ [periplasm] + Vanillin [periplasm] ⇌ H+ [cytosol] + Vanillin [cytosol]. Vanillinproton symport transport, no gene assigned.
- H+ [periplasm] + D-Xylose [periplasm] → H+ [cytosol] + D-Xylose [cytosol]. D-xylose transport in via proton symport (periplasm), encoded by WP_047816726.1.
- H+ [periplasm] + Arsenate [periplasm] ⇌ Arsenate [cytosol] + H+ [cytosol]. Arsenate reversible transport via symport (periplasm), no gene assigned.
- Arsenate [cytosol] + Sodium [periplasm] → Sodium [cytosol] + Arsenate [periplasm]. Arsenate transporter via sodium antiport (periplasm), encoded by WP_047812652.1.
- Cadmium [cytosol] + H+ [periplasm] + Potassium [periplasm] → H+ [cytosol] + Potassium [cytosol] + Cadmium [periplasm]. Cadmium (Cd+2) transport out via proton antiport (periplasm), encoded by (WP_047812632.1 and WP_047812645.1 and WP_047815906.1 and WP_083434889.1) or (WP_047815906.1 and WP_047816437.1 and WP_047816439.1 and WP_053061270.1).
- Potassium [cytosol] + Ammonium [periplasm] → Ammonium [cytosol] + Potassium [periplasm]. Ammonium transport out via K+ antiport (periplasm), encoded by WP_047817359.1.
- Co2+ [cytosol] + H+ [periplasm] + Potassium [periplasm] → H+ [cytosol] + Potassium [cytosol] + Co2+ [periplasm]. Cobalt transport out via proton antiporter (periplasm), encoded by (WP_047812632.1 and WP_047812645.1 and WP_047815906.1 and WP_083434889.1) or (WP_047815906.1 and WP_047816437.1 and WP_047816439.1 and WP_053061270.1).
- Fe2+ [cytosol] + H+ [periplasm] + Potassium [periplasm] → H+ [cytosol] + Potassium [cytosol] + Fe2+ [periplasm]. Iron(II) transport out via antiport (periplasm), encoded by (WP_047812632.1 and WP_047812645.1 and WP_047815906.1 and WP_083434889.1) or (WP_047815906.1 and WP_047816437.1 and WP_047816439.1 and WP_053061270.1).
- Nickel [cytosol] + H+ [periplasm] + Potassium [periplasm] → H+ [cytosol] + Potassium [cytosol] + Nickel [periplasm]. Nickel transport out via antiport (periplasm), encoded by (WP_047812632.1 and WP_047812645.1 and WP_047815906.1 and WP_083434889.1) or (WP_047815906.1 and WP_047816437.1 and WP_047816439.1 and WP_053061270.1).
- Zinc [cytosol] + H+ [periplasm] + Potassium [periplasm] → H+ [cytosol] + Potassium [cytosol] + Zinc [periplasm]. Zinc transport out via antiport (periplasm), encoded by (WP_047812632.1 and WP_047812645.1 and WP_047815906.1 and WP_083434889.1) or (WP_047815906.1 and WP_047816437.1 and WP_047816439.1 and WP_053061270.1).
- H+ [cytosol] + Indole [cytosol] → H+ [periplasm] + Indole [periplasm]. Indole transport via proton symport, irreversible (periplasm), encoded by WP_047817442.1 or WP_083434875.1 or (WP_047816843.1 and WP_083434875.1).
- H+ [periplasm] + Indole [periplasm] ⇌ H+ [cytosol] + Indole [cytosol]. Indole transport via proton symport, reversible (periplasm), no gene assigned.

Genes: WP_008671697.1, WP_047815372.1, WP_047813297.1, WP_047812652.1, WP_047813697.1, WP_047812632.1, WP_047812645.1, WP_047815906.1, WP_083434889.1, WP_047816437.1, WP_047816439.1, WP_053061270.1, WP_047816266.1, WP_047812793.1, WP_047816599.1, WP_047816726.1, WP_047817442.1, WP_083434875.1, WP_047816843.1, WP_083435016.1, WP_047812227.1, WP_047816453.1, WP_047815789.1, WP_047817359.1, WP_047812921.1, WP_047816482.1